1,4-dihydroxy-2-naphthoate biosynthesis in Brevibacillus fortis

Class: Quinol/quinone metabolism. Proteins placed by automatic annotation (unreviewed entries).

Sub-pathway: 1,4-dihydroxy-2-naphthoate from chorismate
Step 4 of 7: o-succinylbenzoate synthase (EC 4.2.1.113). Genes: menC (C7R93_27415, A0A2P7UJ67)
  (1R,6R)-6-hydroxy-2-succinyl-cyclohexa-2,4-diene-1-carboxylate = 2-succinylbenzoate + H2O [RHEA:10196]

Not placed at a step:
Other members. Genes: menC (C7R93_07585, A0A2P7VFE1)
